MapMan bin: Coenzyme metabolism > chlorophyll metabolism > chlorophyll catabolism > PAO-phyllobilin pathway
Species: Carpinus fangiana
Database: MapMan bin assignment (PLAZA 5.0)
Identifier: 7.13.2.5
Parent bin: Coenzyme metabolism > chlorophyll metabolism > chlorophyll catabolism
Child terms with annotated genes: Coenzyme metabolism > chlorophyll metabolism > chlorophyll catabolism > PAO-phyllobilin pathway > magnesium dechelatase (SGR) (2); Coenzyme metabolism > chlorophyll metabolism > chlorophyll catabolism > PAO-phyllobilin pathway > pheophorbide a oxygenase (PAO) (2); Coenzyme metabolism > chlorophyll metabolism > chlorophyll catabolism > PAO-phyllobilin pathway > red chlorophyll catabolite reductase (RCCR) (2)

Coenzyme metabolism > chlorophyll metabolism > chlorophyll catabolism > PAO-phyllobilin pathway > magnesium dechelatase (SGR) (2):
Cfa012076, Cfa018402

Coenzyme metabolism > chlorophyll metabolism > chlorophyll catabolism > PAO-phyllobilin pathway > pheophorbide a oxygenase (PAO) (2):
- Cfa010142
- Cfa010140

Coenzyme metabolism > chlorophyll metabolism > chlorophyll catabolism > PAO-phyllobilin pathway > red chlorophyll catabolite reductase (RCCR) (2):
- Cfa004018
- Cfa004020
